AA33G00139 targets
Aethionema arabicum, PlantRegMap

Method: promoter motif matches that lie in conserved elements or pass the FunTFBS conservation filter

Targets with a functional binding site (FunTFBS) (30):
AA102G00315, AA13G00012, AA170G00002, AA18G00224, AA20G00037, AA232G00005, AA244G00006, AA244G00008, AA26G00361, AA26G00683, AA31G00198, AA32G00244, AA32G00541, AA336G00003, AA33G00212, AA37G00039, AA37G00087, AA39G00715, AA42G00039, AA44G00073, AA53G00501, AA57G00080, AA61G00361, AA63G00030, AA666G00001,
AA81G00005, AA81G00008, AA83G00018, AA87G00218, AA87G00307

Targets with a motif in a conserved element (208):
AA100G00008, AA102G00041, AA102G00053, AA102G00083, AA102G00127, AA102G00136, AA102G00141, AA102G00226, AA102G00308, AA105G00004, AA108G00007, AA10G00066, AA10G00083, AA10G00136, AA10G00149, AA10G00221, AA10G00308, AA10G00439, AA1105G00001, AA11G00039, AA121G00014, AA123G00057, AA12G00031, AA12G00032, AA12G00191,
AA131G00042, AA13G00003, AA13G00140, AA16G00046, AA17G00058, AA17G00107, AA19G00080, AA19G00143, AA19G00174, AA1G00039, AA20G00092, AA20G00093, AA21G00052, AA21G00159, AA21G00214, AA21G00327, AA231G00008, AA234G00002, AA23G00084, AA23G00092, AA23G00093, AA25G00066, AA25G00151, AA26G00103, AA26G00121,
AA26G00127, AA26G00254, AA26G00273, AA26G00285, AA26G00304, AA26G00397, AA26G00516, AA26G00539, AA26G00763, AA26G00797, AA26G00802, AA27G00200, AA296G00003, AA29G00028, AA29G00038, AA29G00069, AA29G00083, AA29G00220, AA2G00072, AA2G00092, AA30G00079, AA31G00028, AA31G00058, AA31G00061, AA31G00287,
AA31G00325, AA31G00326, AA31G00468, AA31G00546, AA31G00710, AA31G00729, AA31G00744, AA31G00754, AA31G00769, AA31G00856, AA31G00867, AA31G00879, AA32G00186, AA32G00316, AA32G00720, AA32G00793, AA32G00859, AA32G00975, AA32G00986, AA32G00998, AA32G01030, AA32G01107, AA32G01114, AA32G01139, AA32G01150,
AA32G01216, AA32G01234, AA33G00107, AA33G00194, AA33G00210, AA33G00258, AA33G00333, AA35G00006, AA35G00015, AA35G00038, AA36G00012, AA36G00013, AA37G00158, AA380G00002, AA38G00024, AA399G00005, AA39G00051, AA39G00094, AA39G00279, AA39G00341, AA39G00373, AA39G00608, AA39G00717, AA39G00794, AA3G00190,
AA3G00210, AA40G00191, AA40G00240, AA40G00243, AA40G00475, AA40G00531, AA40G00542, AA40G00545, AA40G00662, AA41G00060, AA428G00001, AA44G00045, AA44G00145, AA44G00151, AA44G00152, AA44G00231, AA44G00325, AA44G00365, AA44G00646, AA44G00647, AA44G00677, AA46G00067, AA48G00031, AA4G00157, AA4G00184,
AA53G00166, AA53G00167, AA53G00168, AA53G00169, AA53G00170, AA53G00171, AA53G00172, AA53G00173, AA53G00174, AA53G00175, AA53G00176, AA53G00177, AA53G00223, AA53G00421, AA53G00440, AA53G00497, AA53G00515, AA53G00677, AA53G01005, AA53G01275, AA57G00224, AA592G00001, AA5G00132, AA5G00223, AA60G00131,
AA60G00171, AA60G00183, AA61G00125, AA61G00172, AA61G00434, AA61G00466, AA61G00517, AA61G00577, AA61G00617, AA62G00018, AA62G00064, AA65G00108, AA65G00128, AA65G00152, AA678G00002, AA6G00066, AA6G00109, AA6G00331, AA78G00002, AA79G00016, AA7G00136, AA87G00055, AA87G00253, AA89G00043, AA8G00041,
AA8G00054, AA8G00120, AA8G00158, AA8G00242, AA8G00340, AA96G00005, AA96G00146, AA9G00201
